# Protein biosynthesis > organelle machinery > translation initiation > initiation factor (IF-2)

Organism: Populus trichocarpa
Source: MapMan bin assignment (PLAZA 5.0)

Genes assigned to this bin (3):
- LOC7454446 (translation initiation factor IF-2, chloroplastic)
- LOC7459166 (translation initiation factor IF-2, chloroplastic)
- LOC7479278 (uncharacterized LOC7479278)

Identifier: 17.7.3.3
Parent bin: Protein biosynthesis > organelle machinery > translation initiation
